Organism: Digitaria exilis
Source: MapMan bin assignment (PLAZA 5.0)

NAD-dependent (7):
Dexi1A01G0019580, Dexi1B01G0018210, Dexi6A01G0002330, Dexi6A01G0002340, Dexi6B01G0002220, Dexi6B01G0002230, Dexi6B01G0009240

NADP-dependent (2):
Dexi6A01G0014740, Dexi6B01G0013030

MapMan bin: Cellular respiration > glycolysis > cytosolic glycolysis > glyceraldehyde 3-phosphate dehydrogenase activities
Identifier: 2.1.1.4
Parent bin: Cellular respiration > glycolysis > cytosolic glycolysis
Child terms with annotated genes: Cellular respiration > glycolysis > cytosolic glycolysis > glyceraldehyde 3-phosphate dehydrogenase activities > NAD-dependent glyceraldehyde 3-phosphate dehydrogenase (7); Cellular respiration > glycolysis > cytosolic glycolysis > glyceraldehyde 3-phosphate dehydrogenase activities > NADP-dependent glyceraldehyde 3-phosphate dehydrogenase (2)
